# Cell wall organisation > pectin > rhamnogalacturonan I > modification and degradation > alpha-L-arabinofuranosidase activities

Organism: Fragaria vesca
Source: MapMan bin assignment (PLAZA 5.0)

Cell wall organisation > pectin > rhamnogalacturonan I > modification and degradation > alpha-L-arabinofuranosidase activities > bifunctional alpha-L-arabinofuranosidase and beta-D-xylosidase (ASD) (1):
FvH4_1g29140

Cell wall organisation > pectin > rhamnogalacturonan I > modification and degradation > alpha-L-arabinofuranosidase activities > bifunctional alpha-L-arabinofuranosidase and beta-D-xylosidase (BXL) (8):
FvH4_5g39430, FvH4_5g37840, FvH4_4g19350, FvH4_2g04280, FvH4_3g05990, FvH4_5g30690, FvH4_5g30710, FvH4_1g18940

Identifier: 21.3.2.2.4
Parent bin: Cell wall organisation > pectin > rhamnogalacturonan I > modification and degradation
Child terms with annotated genes: Cell wall organisation > pectin > rhamnogalacturonan I > modification and degradation > alpha-L-arabinofuranosidase activities > bifunctional alpha-L-arabinofuranosidase and beta-D-xylosidase (ASD) (1); Cell wall organisation > pectin > rhamnogalacturonan I > modification and degradation > alpha-L-arabinofuranosidase activities > bifunctional alpha-L-arabinofuranosidase and beta-D-xylosidase (BXL) (8)
